Organism: Lupinus albus
Source: MapMan bin assignment (PLAZA 5.0)

Component MPC1 (2):
Lalb_Chr02g0143341, Lalb_Chr22g0360511

Component MPC2 (2):
Lalb_Chr15g0087941, Lalb_Chr20g0119171

MapMan bin: Lipid metabolism > fatty acid biosynthesis > citrate shuttle > MPC pyruvate carrier complex
Identifier: 5.1.1.5
Parent bin: Lipid metabolism > fatty acid biosynthesis > citrate shuttle
Child terms with annotated genes: Lipid metabolism > fatty acid biosynthesis > citrate shuttle > MPC pyruvate carrier complex > component MPC1 (2); Lipid metabolism > fatty acid biosynthesis > citrate shuttle > MPC pyruvate carrier complex > component MPC2 (2)
